Coenzyme A biosynthesis in Secundilactobacillus silagei JCM 19001

Class: Cofactor biosynthesis. Proteins placed by automatic annotation (unreviewed entries).

Sub-pathway: CoA from (R)-pantothenate
Step 1 of 5: pantothenate kinase (EC 2.7.1.33). Genes: coaA (IWT126_00179, A0A1Z5H438)
  (R)-pantothenate + ATP = (R)-4'-phosphopantothenate + ADP + H(+) [RHEA:16373]
Step 3 of 5: phosphopantothenoylcysteine decarboxylase (EC 4.1.1.36); phosphopantothenate--cysteine ligase (CTP) (EC 6.3.2.5). Genes: coaBC (IWT126_01167, A0A1Z5IHU5)
  N-[(R)-4-phosphopantothenoyl]-L-cysteine + H(+) = (R)-4'-phosphopantetheine + CO2 [RHEA:16793]
  (R)-4'-phosphopantothenate + L-cysteine + CTP = N-[(R)-4-phosphopantothenoyl]-L-cysteine + CMP + diphosphate + H(+) [RHEA:19397]
Step 4 of 5: pantetheine-phosphate adenylyltransferase (EC 2.7.7.3). Genes: coaD (IWT126_01949, A0A1Z5IJL1)
  (R)-4'-phosphopantetheine + ATP + H(+) = 3'-dephospho-CoA + diphosphate [RHEA:19801]
Step 5 of 5: dephospho-CoA kinase (EC 2.7.1.24). Genes: nei (IWT126_01258, A0A1Z5II30)
  3'-dephospho-CoA + ATP = ADP + CoA + H(+) [RHEA:18245]
